One subsystem of Gut microbiome atlas model msp_0949, a genome-scale metabolic model of unclassified Erysipelotrichaceae (metagenomic species pangenome msp_0949): 6 reactions.
The model file names no subsystems; reactions are grouped by the subsystem or pathway that their identifiers have in BiGG, VMH, KEGG or MetaCyc, so a group may be only a fragment of its pathway.

1. 4-Hydroxybutanoate:NAD+ oxidoreductase, EC 1.1.1.61
   NADH + H+ + 4-Oxobutanoate → NAD + 4-Hydroxybutanoate  (cytosol)

2. acetyl-CoA: 4-hydroxybutanoate CoA transferase, EC 2.8.3.-
   Acetyl-CoA + 4-Hydroxybutanoate ⇌ Acetate + 4-Hydroxybutyryl-CoA  (cytosol)

3. 4-hydroxybutyryl-CoA dehydratase, EC 4.2.1.120
   4-Hydroxybutyryl-CoA ⇌ H2O + 3-Butenoyl-CoA  (cytosol)

4. Vinylacetyl-CoA delta3-delta2-isomerase, EC 5.3.3.3
   3-Butenoyl-CoA ⇌ Crotonyl-CoA  (cytosol)

5. rxn02527, EC 1.1.1.-
   NADH + H+ + Butanal → NAD + n-Butanol  (cytosol)

6. rxn02528, EC 1.1.1.-
   NADPH + H+ + Butanal ⇌ NADP + n-Butanol  (cytosol)

Subsystem: Butanoate metabolism